MapMan bin: Multi-process regulation > calcium-dependent signalling > CBL-CIPK calcium sensor and kinase complex > CBL-dependent protein kinase (CIPK)
Species: Populus trichocarpa
Database: MapMan bin assignment (PLAZA 5.0)
Identifier: 27.7.6.2
Parent bin: Multi-process regulation > calcium-dependent signalling > CBL-CIPK calcium sensor and kinase complex

Genes assigned to this bin (29):
- LOC7465167 (CBL-interacting serine/threonine-protein kinase 11)
- LOC18099904 (CBL-interacting serine/threonine-protein kinase 23)
- LOC7470095 (CBL-interacting serine/threonine-protein kinase 24)
- LOC7465953 (CBL-interacting serine/threonine-protein kinase 6)
- LOC7496484 (CBL-interacting serine/threonine-protein kinase 1)
- LOC7461600 (CBL-interacting serine/threonine-protein kinase 21)
- LOC7455901 (CBL-interacting serine/threonine-protein kinase 20)
- LOC18103195 (CBL-interacting serine/threonine-protein kinase 12)
- LOC7474164 (CBL-interacting serine/threonine-protein kinase 4)
- LOC18100533 (CBL-interacting serine/threonine-protein kinase 21)
- LOC7473442 (CBL-interacting serine/threonine-protein kinase 4)
- LOC7482574 (CBL-interacting protein kinase 2)
- LOC7453572 (CBL-interacting protein kinase 18)
- LOC7474692 (CBL-interacting serine/threonine-protein kinase 24)
- LOC7458821 (CBL-interacting serine/threonine-protein kinase 11)
- LOC7482576 (CBL-interacting serine/threonine-protein kinase 14)
- LOC112325039 (CBL-interacting serine/threonine-protein kinase 6)
- LOC18094946 (CBL-interacting protein kinase 32)
- LOC7486800 (CBL-interacting serine/threonine-protein kinase 9)
- LOC7488178 (CBL-interacting protein kinase 32)
- LOC7465171 (CBL-interacting serine/threonine-protein kinase 10)
- LOC7461837 (CBL-interacting serine/threonine-protein kinase 8)
- LOC7465415 (CBL-interacting serine/threonine-protein kinase 5)
- LOC7476336 (CBL-interacting serine/threonine-protein kinase 12)
- LOC7493229 (CBL-interacting serine/threonine-protein kinase 5)
- LOC18096386 (CBL-interacting serine/threonine-protein kinase 9)
- LOC112325057 (CBL-interacting serine/threonine-protein kinase 23)
- LOC7458826 (CBL-interacting serine/threonine-protein kinase 10)
- LOC7468684 (CBL-interacting serine/threonine-protein kinase 25)
